Folate transport and metabolism - Shewanella oncorhynchi
KEGG pathway sog04981
Organism: Shewanella oncorhynchi (Prokaryotes > Bacteria > other Gammaproteobacteria > Shewanella)
Genes are placed on KEGG's reference pathway by orthology. The organism may not use every step.
Class: Organismal Systems > Digestive system

[Genes]
  RA178_18580: 5-formyltetrahydrofolate cyclo-ligase [K01934; EC 6.3.3.2]
  folA (RA178_17120): type 3 dihydrofolate reductase [K00287; EC 1.5.1.3]
  glyA (RA178_05920): serine hydroxymethyltransferase [K00600; EC 2.1.2.1]
  thyA (RA178_16210): thymidylate synthase [K00560; EC 2.1.1.45]
  metH (RA178_04690): methionine synthase [K00548; EC 2.1.1.13]
